Organism: Zea mays
Source: MapMan bin assignment (PLAZA 5.0)

Acetic acid biosynthesis (8):
LOC103634444, LOC541919, LOC542363, LOC542364, LOC542376, LOC542567, LOC542651, LOC732806

Lactic acid (2):
- LOC100282503 (lactate dehydrogenase1)
- LOC100193279 (Lactate/malate dehydrogenase family protein)

MapMan bin: Carbohydrate metabolism > fermentation
Identifier: 3.11
Parent bin: Carbohydrate metabolism
Child terms with annotated genes: Carbohydrate metabolism > fermentation > acetic acid biosynthesis (8); Carbohydrate metabolism > fermentation > lactic acid fermentation (2)
